# Manes.13G142200 targets

Organism: Manihot esculenta
Source: PlantRegMap
Method: promoter motif matches that lie in conserved elements or pass the FunTFBS conservation filter

Targets with a functional binding site (FunTFBS) (9):
Manes.03G035000, Manes.18G093700, Manes.08G120100, Manes.14G103900, Manes.10G148000, Manes.17G086500, Manes.04G011400, Manes.07G034000, Manes.12G009800

Targets with a motif in a conserved element (74):
Manes.14G050500, Manes.16G080900, Manes.01G166500, Manes.05G072200, Manes.18G027200, Manes.09G136100, Manes.11G079200, Manes.06G143100, Manes.12G009500, Manes.02G094900, Manes.18G092000, Manes.01G080100, Manes.16G070200, Manes.06G142900, Manes.05G204600, Manes.17G058500, Manes.16G074300, Manes.16G080600, Manes.01G143500, Manes.10G052300, Manes.02G062200, Manes.09G085600, Manes.14G099300, Manes.05G117600, Manes.11G069400,
Manes.07G129700, Manes.02G141200, Manes.01G062200, Manes.10G062500, Manes.11G035600, Manes.02G220000, Manes.09G168100, Manes.01G166600, Manes.08G171200, Manes.06G099000, Manes.18G023500, Manes.04G108500, Manes.02G212900, Manes.13G040400, Manes.01G049500, Manes.15G020800, Manes.06G143000, Manes.18G145800, Manes.04G033400, Manes.08G118600, Manes.06G019400, Manes.10G111900, Manes.02G071500, Manes.16G034200, Manes.18G076300,
Manes.11G012000, Manes.15G088900, Manes.S093300, Manes.01G203100, Manes.11G057600, Manes.14G073600, Manes.S091200, Manes.03G067800, Manes.15G014000, Manes.13G027300, Manes.04G074100, Manes.06G135200, Manes.01G153400, Manes.05G066600, Manes.01G215200, Manes.13G123300, Manes.17G040900, Manes.09G098000, Manes.09G047400, Manes.14G084400, Manes.09G162000, Manes.02G118900, Manes.03G191700, Manes.15G109100
